IMP biosynthesis via de novo pathway in Intestinibaculum porci

Class: Purine metabolism. Proteins placed by automatic annotation (unreviewed entries).

Sub-pathway: N(1)-(5-phospho-D-ribosyl)glycinamide from 5-phospho-alpha-D-ribose 1-diphosphate
Step 1 of 2: amidophosphoribosyltransferase (EC 2.4.2.14). Genes: purF (SG0102_15000, A0A3G9J786)
  5-phospho-beta-D-ribosylamine + L-glutamate + diphosphate = 5-phospho-alpha-D-ribose 1-diphosphate + L-glutamine + H2O [RHEA:14905]
Step 2 of 2: phosphoribosylamine--glycine ligase (EC 6.3.4.13). Genes: purD (SG0102_11460, A0A3G9J6H4)
  5-phospho-beta-D-ribosylamine + glycine + ATP = N(1)-(5-phospho-beta-D-ribosyl)glycinamide + ADP + phosphate + H(+) [RHEA:17453]

Sub-pathway: N(2)-formyl-N(1)-(5-phospho-D-ribosyl)glycinamide from N(1)-(5-phospho-D-ribosyl)glycinamide (10-formyl THF route)
Step 1 of 1: phosphoribosylglycinamide formyltransferase 1 (EC 2.1.2.2). Genes: PurN (SG0102_11440, A0A3G9J538)
  N(1)-(5-phospho-beta-D-ribosyl)glycinamide + (6R)-10-formyltetrahydrofolate = N(2)-formyl-N(1)-(5-phospho-beta-D-ribosyl)glycinamide + (6S)-5,6,7,8-tetrahydrofolate + H(+) [RHEA:15053]

Sub-pathway: 5-amino-1-(5-phospho-D-ribosyl)imidazole from N(2)-formyl-N(1)-(5-phospho-D-ribosyl)glycinamide
Step 2 of 2: phosphoribosylformylglycinamidine cyclo-ligase (EC 6.3.3.1). Genes: purM (SG0102_11430, A0A3G9JSU4)
  2-formamido-N(1)-(5-O-phospho-beta-D-ribosyl)acetamidine + ATP = 5-amino-1-(5-phospho-beta-D-ribosyl)imidazole + ADP + phosphate + H(+) [RHEA:23032]

Sub-pathway: 5-amino-1-(5-phospho-D-ribosyl)imidazole-4-carboxylate from 5-amino-1-(5-phospho-D-ribosyl)imidazole (N5-CAIR route)
Step 2 of 2: 5-(carboxyamino)imidazole ribonucleotide mutase (EC 5.4.99.18). Genes: purE (SG0102_11410, A0A3G9J4V8)
  5-carboxyamino-1-(5-phospho-D-ribosyl)imidazole + H(+) = 5-amino-1-(5-phospho-D-ribosyl)imidazole-4-carboxylate [RHEA:13193]

Sub-pathway: 5-amino-1-(5-phospho-D-ribosyl)imidazole-4-carboxamide from 5-amino-1-(5-phospho-D-ribosyl)imidazole-4-carboxylate
Step 1 of 2: phosphoribosylaminoimidazolesuccinocarboxamide synthase (EC 6.3.2.6). Genes: purC (SG0102_11420, A0A3G9JPM9)
  5-amino-1-(5-phospho-D-ribosyl)imidazole-4-carboxylate + L-aspartate + ATP = (2S)-2-[5-amino-1-(5-phospho-beta-D-ribosyl)imidazole-4-carboxamido]succinate + ADP + phosphate + 2 H(+) [RHEA:22628]
Step 2 of 2: adenylosuccinate lyase (EC 4.3.2.2). Genes: purB (SG0102_11480, A0A3G9JTJ2)
  N(6)-(1,2-dicarboxyethyl)-AMP = fumarate + AMP [RHEA:16853]
  (2S)-2-[5-amino-1-(5-phospho-beta-D-ribosyl)imidazole-4-carboxamido]succinate = 5-amino-1-(5-phospho-beta-D-ribosyl)imidazole-4-carboxamide + fumarate [RHEA:23920]
